Organism: Echinochloa crus-galli

Inferred computationally, by protein orthology, from the curated rice pathway; names of forms and residue numbers follow that pathway's proteins.

Steps (the source gives no order; links and order are inferred where one step's product is used by another):

1. GID1 binds GA4
Equation: GA4 [cytosol] + Homologues of GID1 (LOC_Os05g33730) [cytosol] → GA-GID1 complex [nucleoplasm]
Where:
  GA4 = gibberellin A4
  Homologues of GID1 (LOC_Os05g33730) = any of scaffold8.763, scaffold209.16, scaffold148.56
  GA-GID1 complex = complex of GA4, Homologues of GID1 (LOC_Os05g33730)
Leads to: step 3, step 2

2. Transport of GA-GID1 complex to nucleus
Equation: GA-GID1 complex → GA-GID1 complex
Location: nucleoplasm
Leads to: step 3

3. GA-GID1 complex binds SLR1/DELLA like
Equation: GA-GID1 complex + Homologues of SLR1 → GID1-GA-DELLA complex
Location: nucleoplasm
Where:
  Homologues of SLR1 = any of scaffold369.14, scaffold20.707, scaffold111.64
  GID1-GA-DELLA complex = complex of GA-GID1 complex, Homologues of SLR1

4. GID1-GA-DELLA/SLR1/GID2 polyubiquitination and degradation
Equation: GID1-GA-DELLA/SLR1/ GID2 [nucleoplasm] → polyubquitination and proteosomal degradation of DELLA/SLR1
Where:
  GID1-GA-DELLA/SLR1/ GID2 = complex of GID1-GA-DELLA complex, Ghost homologue of GID 2 (LOC_Os02g36974)

5. IDD-like-regulated transcription
Equation: IDD like → IDD induced transcription
Location: nucleoplasm
Positive regulators: Homologues of SLR1
Where:
  IDD like = any of Homologues of IDD like (LOC_Os01g09850), Homologues of IDD like (LOC_Os01g14010), Homologues of IDD like (LOC_Os01g39110), Homologues of IDD like (LOC_Os08g36390), Homologues of IDD like (LOC_Os08g44050), Homologues of IDD like (LOC_Os09g38340)
  Homologues of IDD like (LOC_Os01g09850) = any of scaffold4.110, scaffold63.305, scaffold36.304
  Homologues of IDD like (LOC_Os01g14010) = any of scaffold408.18, scaffold36.15
  Homologues of IDD like (LOC_Os01g39110) = any of scaffold207.63, scaffold376.4, scaffold11.155
  Homologues of IDD like (LOC_Os08g36390) = any of scaffold53.64, scaffold270.19, scaffold246.120
  Homologues of IDD like (LOC_Os08g44050) = any of scaffold284.101, scaffold172.12, scaffold154.130
  Homologues of IDD like (LOC_Os09g38340) = any of scaffold16.698, scaffold27.183, scaffold43.136, scaffold27.182

6. JAZ induced repression of Jasmonic acid responsive transcription
Equation: JAZ1 like [nucleoplasm] → JAZ induced repression of Jasmonic acid responsive transcription
Where:
  JAZ1 like = any of Homologues of JAZ1 like (LOC_Os03g28940), Homologues of JAZ1 like (LOC_Os07g42370), Homologues of JAZ1 like (LOC_Os09g26780)
  Homologues of JAZ1 like (LOC_Os03g28940) = any of scaffold71.218, scaffold45.379, scaffold382.11
  Homologues of JAZ1 like (LOC_Os07g42370) = any of scaffold67.342, scaffold2.469, scaffold302.82
  Homologues of JAZ1 like (LOC_Os09g26780) = any of scaffold114.181, scaffold87.61, scaffold246.49

7. PIF-like-regulated transcription
Equation: PIF4 like → PIF regulated transcription
Location: nucleoplasm
Where:
  PIF4 like = any of Homologues of PIF like (LOC_Os12g41650), Homologues of PIF like (LOC_Os03g56950)
  Homologues of PIF like (LOC_Os12g41650) = any of scaffold14.4, scaffold76.372, scaffold29.729
  Homologues of PIF like (LOC_Os03g56950) = any of scaffold65.559, scaffold3.930, scaffold327.45

8. BZR/BES-regulated transcription
Equation: BZR/BES → BZR regulated transcription
Location: nucleoplasm
Negative regulators: Homologues of SLR1
Where:
  BZR/BES = any of Homologues of BES like (LOC_Os07g39220), Homologues of BZR1 (LOC_Os01g10610), Homologues of BZR1 (LOC_Os02g13900)
  Homologues of BES like (LOC_Os07g39220) = any of scaffold67.562, scaffold96.441, scaffold2.658
  Homologues of BZR1 (LOC_Os01g10610) = any of scaffold4.166, scaffold63.370, scaffold36.257
  Homologues of BZR1 (LOC_Os02g13900) = any of scaffold25.8, scaffold116.67, scaffold219.39

Participating genes (48): scaffold11.155, scaffold111.64, scaffold114.181, scaffold116.67, scaffold14.4, scaffold148.56, scaffold154.130, scaffold16.698, scaffold172.12, scaffold2.469, scaffold2.658, scaffold20.707, scaffold207.63, scaffold209.16, scaffold219.39, scaffold246.120, scaffold246.49, scaffold25.8, scaffold27.182, scaffold27.183, scaffold270.19, scaffold284.101, scaffold29.729, scaffold3.930, scaffold302.82, scaffold327.45, scaffold36.15, scaffold36.257, scaffold36.304, scaffold369.14, scaffold376.4, scaffold382.11, scaffold4.110, scaffold4.166, scaffold408.18, scaffold43.136, scaffold45.379, scaffold53.64, scaffold63.305, scaffold63.370, scaffold65.559, scaffold67.342, scaffold67.562, scaffold71.218, scaffold76.372, scaffold8.763, scaffold87.61, scaffold96.441

These steps make up the pathway: Gibberellin signaling
Plant Reactome R-ECG-5679411; GO: gibberellin mediated signaling pathway (GO:0010476)

Part of: Hormone signaling, transport, and metabolism